Phosphatidylserine biosynthesis in Neotoma lepida

Class: Phospholipid metabolism. Proteins placed by automatic annotation (unreviewed entries).

Member: L-serine-phosphatidylethanolamine phosphatidyltransferase (EC 2.7.8.29). Genes: A6R68_00559 (A0A1A6GZ69)
  a 1,2-diacyl-sn-glycero-3-phosphoethanolamine + L-serine = a 1,2-diacyl-sn-glycero-3-phospho-L-serine + ethanolamine [RHEA:27606]
  1-octadecanoyl-2-(9Z-octadecenoyl)-sn-glycero-3-phosphoethanolamine + L-serine = 1-octadecanoyl-2-(9Z-octadecenoyl)-sn-glycero-3-phospho-L-serine + ethanolamine [RHEA:40795]
  1-octadecanoyl-2-(5Z,8Z,11Z,14Z)-eicosatetraenoyl-sn-glycero-3-phosphoethanolamine + L-serine = 1-octadecanoyl-2-(5Z,8Z,11Z,14Z)-eicosatetraenoyl-sn-glycero-3-phosphoserine + ethanolamine [RHEA:41500]
  1-hexadecanoyl-2-(4Z,7Z,10Z,13Z,16Z,19Z-docosahexaenoyl)-sn-glycero-3-phosphoethanolamine + L-serine = 1-hexadecanoyl-2-(4Z,7Z,10Z,13Z,16Z,19Z-docosahexaenoyl)-sn-glycero-3-phosphoserine + ethanolamine [RHEA:41488]
  1-(1Z-octadecenyl)-2-(5Z,8Z,11Z,14Z- eicosatetraenoyl)-sn-glycero-3-phosphoethanolamine + L-serine = 1-(1Z-octadecenyl)-2-(5Z,8Z,11Z,14Z-eicosatetraenoyl)-sn-glycero-3-phospho-L-serine + ethanolamine [RHEA:41604]
  1-(1Z-octadecenyl)-2-(9Z-octadecenoyl)-sn-glycero-3-phosphoethanolamine + L-serine = 1-(1Z-octadecenyl)-2-(9Z-octadecenoyl)-sn-glycero-3-phospho-L-serine + ethanolamine [RHEA:41600]
  1-octadecanoyl-2-(4Z,7Z,10Z,13Z,16Z,19Z-docosahexaenoyl)-sn-glycero-3-phosphoethanolamine + L-serine = 1-octadecanoyl-2-(4Z,7Z,10Z,13Z,16Z,19Z-docosahexaenoyl)-sn-glycero-3-phosphoserine + ethanolamine [RHEA:41492]
  1-hexadecanoyl-2-(9Z-octadecenoyl)-sn-glycero-3-phosphoethanolamine + L-serine = 1-hexadecanoyl-2-(9Z-octadecenoyl)-sn-glycero-3-phospho-L-serine + ethanolamine [RHEA:41484]
  1-(1Z-octadecenyl)-2-(4Z,7Z,10Z,13Z,16Z,19Z-docosahexaenoyl)-sn-glycero-3-phosphoethanolamine + L-serine = 1-(1Z-octadecenyl)-2-(4Z,7Z,10Z,13Z,16Z,19Z-docosahexaenoyl)-sn-glycero-3-phospho-L-serine + ethanolamine [RHEA:41496]
Member: L-serine-phosphatidylethanolamine phosphatidyltransferase (EC 2.7.8.29). Genes: A6R68_05254 (A0A1A6GK12)
  a 1,2-diacyl-sn-glycero-3-phosphoethanolamine + L-serine = a 1,2-diacyl-sn-glycero-3-phospho-L-serine + ethanolamine [RHEA:27606]
  a 1,2-diacyl-sn-glycero-3-phosphocholine + L-serine = a 1,2-diacyl-sn-glycero-3-phospho-L-serine + choline [RHEA:45088]
